One subsystem of EMBL GEMs Chryseobacterium frigidisoli DSM 26000, a genome-scale metabolic model of Chryseobacterium frigidisoli DSM 26000: 5 reactions and 1 gene.
The model file names no subsystems; reactions are grouped by the subsystem or pathway that their identifiers have in BiGG, VMH, KEGG or MetaCyc, so a group may be only a fragment of its pathway.

reaction | equation | compartment | EC | gene rule | PMID
4 hydroxyphenylacetate 3 monooxygenase FADH2 | FADH2 + O2 + 4-Hydroxyphenylacetate -> FAD + H2O + 3-4-Dihydroxyphenylacetate | cytosol | 1.14.14.9 | - | -
3 4 dihydroxyphenylacetate 2 3 dioxygenase | O2 + 3-4-Dihydroxyphenylacetate -> H+ + 2-Hydroxy-5-carboxymethylmuconate-Semialdehyde | cytosol | 1.13.11.15 | - | -
4 carboxy 2 hydroxymuconate 6 semialdehyde dehydrogenase | H2O + NAD+ + 2-Hydroxy-5-carboxymethylmuconate-Semialdehyde -> 2 H+ + NADH + 5-Carboxymethyl-2-hydroxymuconate | cytosol | 1.2.1.60 | - | -
5 carboxymethyl 2 hydroxymuconate delta isomerase | 5-Carboxymethyl-2-hydroxymuconate -> 5-Carboxy-2-oxohept-3-enedioate | cytosol | 5.3.3.10 | - | -
5 carboxy 2 oxohept 3 enedioate decarboxylation | H+ + 5-Carboxy-2-oxohept-3-enedioate -> CO2 + 2-Hydroxyhepta-2-4-dienedioate | cytosol | - | WP_090082517.1 | -

Subsystem: 4 hydroxyphenylacetate catabolism